L-tryptophan degradation via kynurenine pathway in Aquimonas voraii

Class: Amino-acid degradation. Proteins placed by automatic annotation (unreviewed entries).

Sub-pathway: L-kynurenine from L-tryptophan
Step 1 of 2: tryptophan 2,3-dioxygenase (EC 1.13.11.11). Genes: kynA (SAMN04488509_102102, A0A1G6U0D8)
  L-tryptophan + O2 = N-formyl-L-kynurenine [RHEA:24536]
